Thiamine diphosphate biosynthesis in Lentilactobacillus otakiensis DSM 19908 = JCM 15040

Class: Cofactor biosynthesis. Proteins placed by automatic annotation (unreviewed entries).

Sub-pathway: 4-methyl-5-(2-phosphoethyl)-thiazole from 5-(2-hydroxyethyl)-4-methylthiazole
Step 1 of 1: hydroxyethylthiazole kinase (EC 2.7.1.50). Genes: thiM (LOT_0911, S4NQR9)
  5-(2-hydroxyethyl)-4-methylthiazole + ATP = 4-methyl-5-(2-phosphooxyethyl)-thiazole + ADP + H(+) [RHEA:24212]

Sub-pathway: thiamine phosphate from 4-amino-2-methyl-5-diphosphomethylpyrimidine and 4-methyl-5-(2-phosphoethyl)-thiazole
Step 1 of 1: thiamine phosphate synthase (EC 2.5.1.3). Genes: thiE (LOT_1525, S4NIC9), thiE (LOT_0913, S4PPC0)
  2-[(2R,5Z)-2-carboxy-4-methylthiazol-5(2H)-ylidene]ethyl phosphate + 4-amino-2-methyl-5-(diphosphooxymethyl)pyrimidine + 2 H(+) = thiamine phosphate + CO2 + diphosphate [RHEA:47844]
  4-methyl-5-(2-phosphooxyethyl)-thiazole + 4-amino-2-methyl-5-(diphosphooxymethyl)pyrimidine + H(+) = thiamine phosphate + diphosphate [RHEA:22328]
  2-(2-carboxy-4-methylthiazol-5-yl)ethyl phosphate + 4-amino-2-methyl-5-(diphosphooxymethyl)pyrimidine + 2 H(+) = thiamine phosphate + CO2 + diphosphate [RHEA:47848]

Not placed at a step:
Member: tRNA uracil 4-sulfurtransferase (EC 2.8.1.4). Genes: thiI (LOT_0532, S4NBA2)
  [ThiI sulfur-carrier protein]-S-sulfanyl-L-cysteine + a uridine in tRNA + 2 reduced [2Fe-2S]-[ferredoxin] + ATP + H(+) = [ThiI sulfur-carrier protein]-L-cysteine + a 4-thiouridine in tRNA + 2 oxidized [2Fe-2S]-[ferredoxin] + AMP + diphosphate [RHEA:24176]
  [ThiS sulfur-carrier protein]-C-terminal Gly-Gly-AMP + S-sulfanyl-L-cysteinyl-[cysteine desulfurase] + AH2 = [ThiS sulfur-carrier protein]-C-terminal-Gly-aminoethanethioate + L-cysteinyl-[cysteine desulfurase] + A + AMP + 2 H(+) [RHEA:43340]
Member: thiazole synthase (EC 2.8.1.10). Genes: thiG (LOT_1528, S4PQ83)
  [ThiS sulfur-carrier protein]-C-terminal-Gly-aminoethanethioate + 2-iminoacetate + 1-deoxy-D-xylulose 5-phosphate = [ThiS sulfur-carrier protein]-C-terminal Gly-Gly + 2-[(2R,5Z)-2-carboxy-4-methylthiazol-5(2H)-ylidene]ethyl phosphate + 2 H2O + H(+) [RHEA:26297]
Member: aminopyrimidine aminohydrolase (EC 3.5.99.2). Genes: LOT_0936 (S4NQU0), LOT_1836 (S4NTI7), LOT_0833 (S4PP70)
  4-amino-5-aminomethyl-2-methylpyrimidine + H2O = 4-amino-5-hydroxymethyl-2-methylpyrimidine + NH4(+) [RHEA:31799]
  thiamine + H2O = 5-(2-hydroxyethyl)-4-methylthiazole + 4-amino-5-hydroxymethyl-2-methylpyrimidine + H(+) [RHEA:17509]
